Protein biosynthesis > organelle machinery > mitochondrial ribosome > large ribosomal subunit proteome > component mtRPL36
Citrus clementina, MapMan bin assignment (PLAZA 5.0)

Identifier: 17.7.1.1.29
Parent bin: Protein biosynthesis > organelle machinery > mitochondrial ribosome > large ribosomal subunit proteome

Genes assigned to this bin (2):
- Ciclev10010005m.g
- LOC18054512 (uncharacterized LOC18054512)
